IMP biosynthesis via de novo pathway in Coniella lustricola

Class: Purine metabolism. Proteins placed by automatic annotation (unreviewed entries).

Sub-pathway: 5-amino-1-(5-phospho-D-ribosyl)imidazole from N(2)-formyl-N(1)-(5-phospho-D-ribosyl)glycinamide
Step 1 of 2: phosphoribosylformylglycinamidine synthase (EC 6.3.5.3). Genes: BD289DRAFT_486377 (A0A2T2ZVA7)
  N(2)-formyl-N(1)-(5-phospho-beta-D-ribosyl)glycinamide + L-glutamine + ATP + H2O = 2-formamido-N(1)-(5-O-phospho-beta-D-ribosyl)acetamidine + L-glutamate + ADP + phosphate + H(+) [RHEA:17129]
Step 2 of 2: phosphoribosylformylglycinamidine cyclo-ligase (EC 6.3.3.1); phosphoribosylamine--glycine ligase (EC 6.3.4.13). Genes: BD289DRAFT_458279 (A0A2T3AK67)
  2-formamido-N(1)-(5-O-phospho-beta-D-ribosyl)acetamidine + ATP = 5-amino-1-(5-phospho-beta-D-ribosyl)imidazole + ADP + phosphate + H(+) [RHEA:23032]
  5-phospho-beta-D-ribosylamine + glycine + ATP = N(1)-(5-phospho-beta-D-ribosyl)glycinamide + ADP + phosphate + H(+) [RHEA:17453]

Sub-pathway: 5-amino-1-(5-phospho-D-ribosyl)imidazole-4-carboxylate from 5-amino-1-(5-phospho-D-ribosyl)imidazole (carboxylase route)
Step 1 of 1: phosphoribosylaminoimidazole carboxylase (EC 4.1.1.21). Genes: BD289DRAFT_384053 (A0A2T3AH13)
  5-amino-1-(5-phospho-D-ribosyl)imidazole-4-carboxylate + H(+) = 5-amino-1-(5-phospho-beta-D-ribosyl)imidazole + CO2 [RHEA:10792]

Sub-pathway: 5-amino-1-(5-phospho-D-ribosyl)imidazole-4-carboxamide from 5-amino-1-(5-phospho-D-ribosyl)imidazole-4-carboxylate
Step 2 of 2: adenylosuccinate lyase (EC 4.3.2.2). Genes: BD289DRAFT_444975 (A0A2T2ZVC3)
  N(6)-(1,2-dicarboxyethyl)-AMP = fumarate + AMP [RHEA:16853]
  (2S)-2-[5-amino-1-(5-phospho-beta-D-ribosyl)imidazole-4-carboxamido]succinate = 5-amino-1-(5-phospho-beta-D-ribosyl)imidazole-4-carboxamide + fumarate [RHEA:23920]

Sub-pathway: IMP from 5-formamido-1-(5-phospho-D-ribosyl)imidazole-4-carboxamide
Step 1 of 1: IMP cyclohydrolase (EC 3.5.4.10); phosphoribosylaminoimidazolecarboxamide formyltransferase (EC 2.1.2.3). Genes: BD289DRAFT_464441 (A0A2T3AMH6)
  IMP + H2O = 5-formamido-1-(5-phospho-D-ribosyl)imidazole-4-carboxamide [RHEA:18445]
  (6R)-10-formyltetrahydrofolate + 5-amino-1-(5-phospho-beta-D-ribosyl)imidazole-4-carboxamide = 5-formamido-1-(5-phospho-D-ribosyl)imidazole-4-carboxamide + (6S)-5,6,7,8-tetrahydrofolate [RHEA:22192]

Sub-pathway: N(1)-(5-phospho-D-ribosyl)glycinamide from 5-phospho-alpha-D-ribose 1-diphosphate
Step 1 of 2: amidophosphoribosyltransferase (EC 2.4.2.14). Genes: BD289DRAFT_486064 (A0A2T2ZWE3)
  5-phospho-beta-D-ribosylamine + L-glutamate + diphosphate = 5-phospho-alpha-D-ribose 1-diphosphate + L-glutamine + H2O [RHEA:14905]

Not placed at a step:
Other members. Genes: BD289DRAFT_486545 (A0A2T2ZUR4)
